Organism: Arabidopsis thaliana
Source: MapMan bin assignment (PLAZA 5.0)

Genes assigned to this bin (3):
- AT1G43140 (Cullin family protein)
- CUL1 (cullin 1)
- CUL2 (cullin 2)

MapMan bin: Protein homeostasis > ubiquitin-proteasome system > ubiquitin-fold protein conjugation > Cullin-based ubiquitylation complexes > SKP1-CUL1-FBX (SCF) E3 ubiquitin ligase complexes > scaffold component CUL1/CUL2
Identifier: 19.2.2.8.1.1
Parent bin: Protein homeostasis > ubiquitin-proteasome system > ubiquitin-fold protein conjugation > Cullin-based ubiquitylation complexes > SKP1-CUL1-FBX (SCF) E3 ubiquitin ligase complexes
